Fatty Acid Metabolism in Listeria fleischmannii subsp coloradonensis TTU M1 001
Subsystem of EMBL GEMs Listeria fleischmannii subsp coloradonensis TTU M1 001, a genome-scale metabolic model of Listeria fleischmannii subsp coloradonensis TTU M1 001. It holds 3 reactions.
The model file names no subsystems; reactions are grouped by the subsystem or pathway that their identifiers have in BiGG, VMH, KEGG or MetaCyc, so a group may be only a fragment of its pathway.

1. Palmitoyl CoA desaturase  n C160CoA   n C161CoA, EC 1.14.19.1
   H+ + NADPH + O2 + Palmitoyl-CoA (n-C16:0CoA) -> 2 H2O + Hexadecenoyl-CoA (n-C16:1CoA) + NADP+  (cytosol)

2. FAO10
   ATP + 9 CoA + 7 FAD + 8 H2O + 8 NAD+ + Octadecenoate (n-C18:1) -> 9 Acetyl-CoA + AMP + 7 FADH2 + 8 H+ + 8 NADH + Diphosphate  (cytosol)

3. Fatty acid oxidation (octadecanoate)
   ATP + 9 CoA + 8 FAD + 8 H2O + 8 NAD+ + Octadecanoate (n-C18:0) -> 9 Acetyl-CoA + AMP + 8 FADH2 + 8 H+ + 8 NADH + Diphosphate  (cytosol)